D-ribose degradation in Mesorhizobium delmotii

Class: Carbohydrate metabolism. Proteins placed by automatic annotation (unreviewed entries).

Sub-pathway: D-ribose 5-phosphate from beta-D-ribopyranose
Step 2 of 2: ribokinase (EC 2.7.1.15). Genes: rbsK (BQ8482_111583, A0A2P9AEW8), rbsK (BQ8482_140013, A0A2P9AGZ6), rbsK (BQ8482_340215, A0A2P9AQA5), rbsK (BQ8482_80168, A0A2P9AWP5)
  D-ribose + ATP = D-ribose 5-phosphate + ADP + H(+) [RHEA:13697]
